Thiamine diphosphate biosynthesis in Amycolatopsis camponoti

Class: Cofactor biosynthesis. Proteins placed by automatic annotation (unreviewed entries).

Sub-pathway: 4-amino-2-methyl-5-diphosphomethylpyrimidine from 5-amino-1-(5-phospho-D-ribosyl)imidazole
Step 2 of 3: hydroxymethylpyrimidine kinase (EC 2.7.1.49); phosphooxymethylpyrimidine kinase (EC 2.7.4.7). Genes: AA23TX_00071 (A0A6I8LE38), AA23TX_00067 (A0A6I8LHD9)
  4-amino-5-hydroxymethyl-2-methylpyrimidine + ATP = 4-amino-2-methyl-5-(phosphooxymethyl)pyrimidine + ADP + H(+) [RHEA:23096]
  4-amino-2-methyl-5-(phosphooxymethyl)pyrimidine + ATP = 4-amino-2-methyl-5-(diphosphooxymethyl)pyrimidine + ADP [RHEA:19893]

Sub-pathway: thiamine phosphate from 4-amino-2-methyl-5-diphosphomethylpyrimidine and 4-methyl-5-(2-phosphoethyl)-thiazole
Step 1 of 1: thiamine phosphate synthase (EC 2.5.1.3). Genes: thiE (AA23TX_00061, A0A6I8LE28)
  4-methyl-5-(2-phosphooxyethyl)-thiazole + 4-amino-2-methyl-5-(diphosphooxymethyl)pyrimidine + H(+) = thiamine phosphate + diphosphate [RHEA:22328]
  2-(2-carboxy-4-methylthiazol-5-yl)ethyl phosphate + 4-amino-2-methyl-5-(diphosphooxymethyl)pyrimidine + 2 H(+) = thiamine phosphate + CO2 + diphosphate [RHEA:47848]
  2-[(2R,5Z)-2-carboxy-4-methylthiazol-5(2H)-ylidene]ethyl phosphate + 4-amino-2-methyl-5-(diphosphooxymethyl)pyrimidine + 2 H(+) = thiamine phosphate + CO2 + diphosphate [RHEA:47844]

Sub-pathway: thiamine diphosphate from thiamine phosphate
Step 1 of 1: thiamine-phosphate kinase (EC 2.7.4.16). Genes: thiL (AA23TX_04971, A0A6I8LS76)
  thiamine phosphate + ATP = thiamine diphosphate + ADP [RHEA:15913]

Not placed at a step:
Member: glycine oxidase (EC 1.4.3.19). Genes: AA23TX_00062 (A0A6I8LDB6)
  glycine + O2 + H2O = glyoxylate + H2O2 + NH4(+) [RHEA:11532]
Member: phosphomethylpyrimidine synthase (EC 4.1.99.17). Genes: thiC (AA23TX_00072, A0A6I8LDC6)
  5-amino-1-(5-phospho-beta-D-ribosyl)imidazole + S-adenosyl-L-methionine = 4-amino-2-methyl-5-(phosphooxymethyl)pyrimidine + CO + 5'-deoxyadenosine + formate + L-methionine + 3 H(+) [RHEA:24840]
Member: thiazole synthase (EC 2.8.1.10). Genes: thiG (AA23TX_00064, A0A6I8LDI6)
  [ThiS sulfur-carrier protein]-C-terminal-Gly-aminoethanethioate + 2-iminoacetate + 1-deoxy-D-xylulose 5-phosphate = [ThiS sulfur-carrier protein]-C-terminal Gly-Gly + 2-[(2R,5Z)-2-carboxy-4-methylthiazol-5(2H)-ylidene]ethyl phosphate + 2 H2O + H(+) [RHEA:26297]
